Sulfur relay system - Chlamydia poikilotherma
KEGG pathway chla04122
Organism: Chlamydia poikilotherma (Prokaryotes > Bacteria > Chlamydiota > Chlamydia)
Genes are placed on KEGG's reference pathway by orthology. The organism may not use every step.
Class: Genetic Information Processing > Folding, sorting and degradation

## Genes
* iscS_1 (C834K_0425): Cysteine desulfurase,cysteine desulfurase,Predicted pyridoxal phosphate-dependent enzyme apparently involved in regulation of cell wall biogenesis,cysteine desulfurase NifS,Aminotransferase class-V [K04487; EC 2.8.1.7]
* iscS_2 (C834K_0932): Cysteine desulfurase,cysteine desulfurase,cysteine desulfurase NifS,Aminotransferase class-V [K04487; EC 2.8.1.7]
* mnmA (C834K_0375): tRNA-specific 2-thiouridylase mnmA,tRNA-specific 2-thiouridylase MnmA,Predicted ATPase of the PP-loop superfamily implicated in cell cycle control,tRNA (5-methylaminomethyl-2-thiouridylate)-methyltransferase, tRNA methyl transferase [K00566; EC 2.8.1.13]
